CTP biosynthesis via de novo pathway in Ellagibacter isourolithinifaciens

Class: Pyrimidine metabolism. Proteins placed by automatic annotation (unreviewed entries).

Sub-pathway: UDP from UMP (UMPK route)
Step 1 of 1: UMP kinase (EC 2.7.4.22). Genes: pyrH (F8C90_06395, A0A6N6NM89)
  UMP + ATP = UDP + ADP [RHEA:24400]

Sub-pathway: CTP from UDP
Step 2 of 2: CTP synthase (glutamine hydrolyzing) (EC 6.3.4.2). Genes: pyrG (F8C90_09140, A0A6N6NLM6)
  UTP + L-glutamine + ATP + H2O = CTP + L-glutamate + ADP + phosphate + 2 H(+) [RHEA:26426]
  UTP + NH4(+) + ATP = CTP + ADP + phosphate + 2 H(+) [RHEA:16597]
  L-glutamine + H2O = L-glutamate + NH4(+) [RHEA:15889]
